Organism: Aureimonas flava. Proteins placed by automatic annotation (unreviewed entries).

Member: L-erythrulose-1-phosphate isomerase (EC 5.3.1.33). Genes: tpiA (D3218_09590, A0A3A1WTK3), D3218_05840 (A0A3A1WUS2)
  L-erythrulose 1-phosphate = D-erythrulose 4-phosphate [RHEA:49588]

Pathway: erythritol degradation (carbohydrate metabolism) in Aureimonas flava.
